Organism: Candidatus Borrelia tachyglossi. Proteins placed by automatic annotation (unreviewed entries).

Sub-pathway: AMP from ADP
Step 1 of 1: adenylate kinase (EC 2.7.4.3). Genes: adk (CR532_02125, A0A2S1LWX8)
  AMP + ATP = 2 ADP [RHEA:12973]

Sub-pathway: AMP from adenine
Step 1 of 1: adenine phosphoribosyltransferase (EC 2.4.2.7). Genes: apt (CR532_04085, A0A2S1LXU3)
  AMP + diphosphate = 5-phospho-alpha-D-ribose 1-diphosphate + adenine [RHEA:16609]

Pathway: AMP biosynthesis via salvage pathway (purine metabolism) in Candidatus Borrelia tachyglossi.
